Ubiquinone biosynthesis in Pseudomonas rhizosphaerae

Class: Cofactor biosynthesis. Proteins placed by automatic annotation (unreviewed entries).

Member: chorismate lyase (EC 4.1.3.40). Genes: ubiC (LT40_16685, A0A089YZK9)
  chorismate = 4-hydroxybenzoate + pyruvate [RHEA:16505]
Member: 4-hydroxybenzoate polyprenyltransferase (EC 2.5.1.39). Genes: ubiA (LT40_16680, A0A089YTK7)
  all-trans-octaprenyl diphosphate + 4-hydroxybenzoate = 4-hydroxy-3-(all-trans-octaprenyl)benzoate + diphosphate [RHEA:27782]
Member: 2-methoxy-6-polyprenyl-1,4-benzoquinol methylase (EC 2.1.1.201); demethylmenaquinone methyltransferase (EC 2.1.1.163). Genes: ubiE (LT40_14560, A0A089YYH6)
  a 2-methoxy-6-(all-trans-polyprenyl)benzene-1,4-diol + S-adenosyl-L-methionine = a 5-methoxy-2-methyl-3-(all-trans-polyprenyl)benzene-1,4-diol + S-adenosyl-L-homocysteine + H(+) [RHEA:28286]
  a 2-demethylmenaquinol + S-adenosyl-L-methionine = a menaquinol + S-adenosyl-L-homocysteine + H(+) [RHEA:42640]
Member: 4-hydroxy-3-polyprenylbenzoate decarboxylase (EC 4.1.1.98). Genes: ubiD (LT40_17160, A0A089YXB1)
  a 4-hydroxy-3-(all-trans-polyprenyl)benzoate + H(+) = a 2-(all-trans-polyprenyl)phenol + CO2 [RHEA:41680]
Member: 3-demethylubiquinol 3-O-methyltransferase (EC 2.1.1.64); 2-polyprenyl-6-hydroxyphenol methylase (EC 2.1.1.222). Genes: ubiG (LT40_06180, A0A089YRL4)
  a 3-demethylubiquinol + S-adenosyl-L-methionine = a ubiquinol + S-adenosyl-L-homocysteine + H(+) [RHEA:44380]
  a 3-(all-trans-polyprenyl)benzene-1,2-diol + S-adenosyl-L-methionine = a 2-methoxy-6-(all-trans-polyprenyl)phenol + S-adenosyl-L-homocysteine + H(+) [RHEA:31411]
Member: 3-demethoxyubiquinol 3-hydroxylase (EC 1.14.99.60). Genes: coq7 (LT40_18505, A0A089ZRF2)
  a 5-methoxy-2-methyl-3-(all-trans-polyprenyl)benzene-1,4-diol + AH2 + O2 = a 3-demethylubiquinol + A + H2O [RHEA:50908]
Other members. Genes: LT40_17220 (A0A089YRH6), ubiK (LT40_16965, A0A089YTQ6), LT40_17225 (A0A089YTV2), ubiB (LT40_14570, A0A089YVW7), ubiJ (LT40_14565, A0A089ZR05)
